A KEGG organism pathway
Organism: Dipodomys spectabilis (banner-tailed kangaroo rat) (Eukaryotes > Animals > Mammals > Rodents)
Projected from a reference pathway through KEGG orthologs, so not all of it need apply to this organism.

Interactions and regulation (reference wiring, genes placed by orthology):
- Key: -> activation, -| inhibition, => induced expression, =| repressed expression, --- binding, -+- dissociation, ..> indirect effect, -/- lost interaction, ... state change.
- Sp1 --- Zbtb17
- Cebpa => Per2
- Lyl1 --- Tcf3
- Spi1 => Cd14; 122096284 [ITGAM]; Fcgr1a
- Rxra/Rxrb/Rxrg --- Pparg
- Sin3a --- Ncor1
- Nfkbiz --- Nfkb1/Rela

Genes:
- Hpgd (122127354): 15-hydroxyprostaglandin dehydrogenase [NAD(+)] [K00069; EC 1.1.1.141]
- Fut8 (122117982): alpha-(1,6)-fucosyltransferase isoform X1 [K00717; EC 2.4.1.68]
- 122122820: neutrophil elastase-like [K01327; EC 3.4.21.37]
- Plat (122107642): tissue-type plasminogen activator [K01343; EC 3.4.21.68]
- Plau (122116568): urokinase-type plasminogen activator [K01348; EC 3.4.21.73]
- 122113471: granzyme B-like [K01353; EC 3.4.21.79]
- 122113474: granzyme B-like [K01353; EC 3.4.21.79]
- Mmp3 (122110302): stromelysin-1 [K01394; EC 3.4.24.17]
- Mmp9 (122120286): matrix metalloproteinase-9 [K01403; EC 3.4.24.35]
- Wnt16 (122121786): protein Wnt-16 [K01558]
- Bax (122125840): apoptosis regulator BAX [K02159]
- Bcl2a1 (122123374): bcl-2-related protein A1 [K02162]
- Cdk9 (122109051): cyclin-dependent kinase 9 [K02211; EC 2.7.11.22, 2.7.11.23]
- Nfkb1 (122127164): nuclear factor NF-kappa-B p105 subunit isoform X1 [K02580]
- Ngfr (122103503): tumor necrosis factor receptor superfamily member 16 [K02583]
- Per2 (122128040): period circadian protein homolog 2 isoform X1 [K02633]
- Cd40 (122120440): tumor necrosis factor receptor superfamily member 5 isoform X1 [K03160]
- Traf1 (122107096): TNF receptor-associated factor 1 [K03172]
- Ntrk1 (122109658): high affinity nerve growth factor receptor [K03176; EC 2.7.10.1]
- Etv6 (122127024): transcription factor ETV6 [K03211]
- Polk (122117376): DNA polymerase kappa [K03511; EC 2.7.7.7]
- Pdgfa (122113621): platelet-derived growth factor subunit A isoform X1 [K04359]
- Elk4 (122109722): ETS domain-containing protein Elk-4 isoform X1 [K04376]
- Myc (122102408): myc proto-oncogene protein [K04377]
- Il1r2 (122121279): interleukin-1 receptor type 2 isoform X1 [K04387]
- Tgfbr2 (122096026): TGF-beta receptor type-2 [K04388; EC 2.7.11.30]
- Cd14 (122118142): monocyte differentiation antigen CD14 [K04391]
- Gadd45b (122099301): growth arrest and DNA damage-inducible protein GADD45 beta [K04402]
- Gadd45a (122104319): growth arrest and DNA damage-inducible protein GADD45 alpha [K04402]
- Gadd45g (122113654): growth arrest and DNA damage-inducible protein GADD45 gamma [K04402]
- Tp53 (122100440): cellular tumor antigen p53 [K04451]
- Ddit3 (122124058): DNA damage-inducible transcript 3 protein [K04452]
- Max (122117976): protein max isoform X1 [K04453]
- Mef2c (122117295): myocyte-specific enhancer factor 2C isoform X1 [K04454]
- Bcl2l1 (122120267): bcl-2-like protein 1 isoform X1 [K04570]
- Ncor1 (122101531): nuclear receptor corepressor 1 isoform X1 [K04650]
- Smad1 (122127188): mothers against decapentaplegic homolog 1 [K04676]
- Sp1 (122124412): transcription factor Sp1 isoform X1 [K04684]
- Atm (122110260): serine-protein kinase ATM [K04728; EC 2.7.11.1]
- Rela (122105094): transcription factor p65 isoform X1 [K04735]
- Il3 (122115398): interleukin-3 [K04736]
- Il2rb (122119318): interleukin-2 receptor subunit beta isoform X1 [K05069]
- Igf1r (122123999): insulin-like growth factor 1 receptor isoform X1 [K05087; EC 2.7.10.1]
- Csf1r (122118243): macrophage colony-stimulating factor 1 receptor [K05090; EC 2.7.10.1]
- Flt3 (122112631): receptor-type tyrosine-protein kinase FLT3 [K05092; EC 2.7.10.1]
- 122096363: vascular endothelial growth factor receptor kdr-like [K05096; EC 2.7.10.1]
- Flt1 (122112548): vascular endothelial growth factor receptor 1 isoform X1 [K05096; EC 2.7.10.1]
- Met (122121823): hepatocyte growth factor receptor [K05099; EC 2.7.10.1]
- Gria3 (122109939): glutamate receptor 3 [K05199]
- 122112101: interleukin 6 [K05405]
- 122112102: interleukin 6 [K05405]
- 122112217: interleukin 6 [K05405]
- Cd86 (122098803): T-lymphocyte activation antigen CD86 isoform X1 [K05413]
- Csf2 (122115489): granulocyte-macrophage colony-stimulating factor [K05427]
- Igf1 (122119198): insulin-like growth factor I isoform X1 [K05459]
- Ptk2 (122125312): focal adhesion kinase 1 isoform X1 [K05725; EC 2.7.10.2]
- Ptcra (122101542): pre T-cell antigen receptor alpha [K06056]
- Hdac1 (122109561): histone deacetylase 1 [K06067; EC 3.5.1.98]
- Hdac2 (122121563): histone deacetylase 2 [K06067; EC 3.5.1.98]
- 122096284: integrin alpha-M-like [K06461]
- Fcgr1a (122109729): high affinity immunoglobulin gamma Fc receptor I isoform X1 [K06498]
- Prom1 (122104069): prominin-1 isoform X1 [K06532]
- Tspan7 (122128144): tetraspanin-7 [K06571]
- Itgb7 (122124271): integrin beta-7 [K06590]
- Cdkn2c (122110174): cyclin-dependent kinase 4 inhibitor C [K06622]
- Cdkn1b (122101247): cyclin-dependent kinase inhibitor 1B [K06624]
- Cdkn1a (122111380): cyclin-dependent kinase inhibitor 1 [K06625]
- Ccna1 (122112773): cyclin-A1 [K06627]
- Ccna2 (122119061): cyclin-A2 [K06627]
- Mdm2 (122124078): E3 ubiquitin-protein ligase Mdm2 isoform X1 [K06643; EC 2.3.2.27]
- Foxo1 (122112570): forkhead box protein O1 [K07201]
- Hhex (122115757): hematopoietically-expressed homeobox protein HHEX [K08024]
- Runx1 (122114233): runt-related transcription factor 1 isoform X1 [K08367]
- Rxra (122108988): retinoic acid receptor RXR-alpha [K08524]
- Rxrb (122111094): retinoic acid receptor RXR-beta isoform X1 [K08525]
- Rxrg (122106072): retinoic acid receptor RXR-gamma [K08526]
- Rara (122103359): LOW QUALITY PROTEIN: retinoic acid receptor alpha [K08527]
- Pparg (122107985): peroxisome proliferator-activated receptor gamma [K08530]
- Nr4a3 (122124223): nuclear receptor subfamily 4 group A member 3 [K08559]
- Cdk14 (122111912): cyclin-dependent kinase 14 isoform X1 [K08821; EC 2.7.11.22]
- Bmp2k (122106673): BMP-2-inducible protein kinase isoform X1 [K08854; EC 2.7.11.1]
- Maf (122126187): LOW QUALITY PROTEIN: transcription factor Maf [K09035]
- Atf1 (122098385): cyclic AMP-dependent transcription factor ATF-1 isoform X1 [K09053]
- Cebpa (122097604): CCAAT/enhancer-binding protein alpha [K09055]
- Tcf3 (122122778): transcription factor E2-alpha isoform X1 [K09063]
- Tfe3 (122098791): transcription factor E3 isoform X1 [K09105]
- Mycn (122108816): N-myc proto-oncogene protein [K09109]
- 122112033: N-myc proto-oncogene protein-like [K09109]
- Kmt2a (122110350): LOW QUALITY PROTEIN: histone-lysine N-methyltransferase 2A [K09186; EC 2.1.1.354]
- Wt1 (122117828): Wilms tumor protein isoform X1 [K09234]
- Rel (122117480): proto-oncogene c-Rel [K09254]
- Runx2 (122101608): runt-related transcription factor 2 isoform X1 [K09278]
- Hmga2 (122124381): high mobility group protein HMGI-C [K09283]
- Pax8 (122100601): paired box protein Pax-8 isoform X1 [K09293]
- Zeb1 (122113055): zinc finger E-box-binding homeobox 1 isoform X1 [K09299]
- Tlx1 (122116003): T-cell leukemia homeobox protein 1 [K09340]
- Pbx1 (122106064): pre-B-cell leukemia transcription factor 1 isoform X1 [K09355]
- Pax3 (122107403): paired box protein Pax-3 isoform X1 [K09381]
- Pax7 (122115290): paired box protein Pax-7 isoform X1 [K09381]
- Pax5 (122122294): paired box protein Pax-5 isoform X1 [K09383]
- Etv1 (122121572): ETS translocation variant 1 isoform X1 [K09431]
- Erg (122114281): transcriptional regulator ERG isoform X1 [K09435]
- Fli1 (122104148): Friend leukemia integration 1 transcription factor [K09436]
- Fev (122107552): protein FEV [K09437]
- Spi1 (122105336): transcription factor PU.1 [K09438]
- Mitf (122108080): microphthalmia-associated transcription factor isoform X1 [K09455]
- Tmprss2 (122114297): transmembrane protease serine 2 [K09633; EC 3.4.21.122]
- Cxcl8 (122106900): interleukin-8 [K10030]
- Cebpb (122102253): CCAAT/enhancer-binding protein beta [K10048]
- Cebpe (122113482): CCAAT/enhancer-binding protein epsilon [K10051]
- Runx1t1 (122102445): LOW QUALITY PROTEIN: protein CBFA2T1 [K10053]
- Pml (122123005): protein PML isoform X1 [K10054; EC 2.3.2.-]
- Zbtb16 (122110265): zinc finger and BTB domain-containing protein 16 [K10055]
- Jup (122103314): junction plakoglobin [K10056]
- 122100040: insulin-like growth factor-binding protein 3 [K10138]
- 122100935: insulin-like growth factor-binding protein 3 [K10138]
- 122108733: insulin-like growth factor-binding protein 3 [K10138]
- 122121599: LOW QUALITY PROTEIN: insulin-like growth factor-binding protein 3 [K10138]
- 122127665: insulin-like growth factor-binding protein 3 [K10138]
- Igfbp3 (122128073): insulin-like growth factor-binding protein 3 [K10138]
- Ddb2 (122104989): DNA damage-binding protein 2 [K10140]
- 122102140: G1/S-specific cyclin-D2 [K10151]
- Zbtb17 (122099165): zinc finger and BTB domain-containing protein 17 isoform X1 [K10500]
- 122125452: T cell receptor alpha chain V region [K10784]
- 122125471: T cell receptor alpha chain V region [K10784]
- Mpo (122119242): myeloperoxidase [K10789; EC 1.11.2.2]
- 122094939: histone H3.3A [K11253]
- 122109276: histone H3-like centromeric protein CSE4 [K11253]
- 122109298: histone H3-like [K11253]
- 122111234: histone H3-like centromeric protein CSE4 [K11253]
- 122111387: histone H3-like [K11253]
- 122111388: histone H3.1-like [K11253]
- 122111530: histone H3 [K11253]
- 122111556: histone H3 [K11253]
- 122111557: uncharacterized protein LOC122111557 [K11253]
- 122126781: histone H3.3A [K11253]
- Supt3h (122101609): transcription initiation protein SPT3 homolog isoform X1 [K11313]
- Nsd2 (122100654): histone-lysine N-methyltransferase NSD2 isoform X1 [K11424; EC 2.1.1.357]
- Dot1l (122122869): histone-lysine N-methyltransferase, H3 lysine-79 specific isoform X1 [K11427; EC 2.1.1.360]
- Kdm6a (122110894): lysine-specific demethylase 6A isoform X1 [K11447; EC 1.14.11.68]
- 122115517: lysine-specific demethylase 6A-like isoform X1 [K11447; EC 1.14.11.68]
- 122115540: LOW QUALITY PROTEIN: lysine-specific demethylase 6A-like [K11447; EC 1.14.11.68]
- Jmjd1c (122122254): probable JmjC domain-containing histone demethylation protein 2C isoform X1 [K11449; EC 1.14.11.-]
- Bmi1 (122113043): polycomb complex protein BMI-1 [K11459]
- Sin3a (122098426): paired amphipathic helix protein Sin3a [K11644]
- Ddx5 (122094921): probable ATP-dependent RNA helicase DDX5 [K12823; EC 5.6.2.7]
- Fus (122096207): RNA-binding protein FUS isoform X1 [K13098]
- Prcc (122109631): proline-rich protein PRCC [K13105]
- Ewsr1 (122097181): RNA-binding protein EWS isoform X1 [K13209]
- Bak1 (122111128): bcl-2 homologous antagonist/killer isoform X1 [K14021]
- Nfkbiz (122105627): NF-kappa-B inhibitor zeta isoform X1 [K14242]
- Taf15 (122117463): transcription initiation factor TFIID subunit 15 [K14651]
- Men1 (122105132): menin isoform X1 [K14970]
- Aff1 (122097795): AF4/FMR2 family member 1 [K15184]
- Mllt3 (122118968): protein AF-9 isoform X1 [K15187]
- Mllt1 (122122809): protein ENL [K15187]
- Ccnt1 (122106349): cyclin T [K15188]
- Ccnt2 (122110791): cyclin T [K15188]
- Slc45a3 (122109620): solute carrier family 45 member 3 [K15379]
- Arnt2 (122102026): aryl hydrocarbon receptor nuclear translocator 2 [K15589]
- Etv4 (122102904): ETS translocation variant 4 [K15592]
- Etv5 (122098482): ETS translocation variant 5 [K15593]
- Lyl1 (122100262): protein lyl-1 [K15604]
- Klf3 (122106632): Krueppel-like factor 3 [K15605]
- Tlx3 (122101872): T-cell leukemia homeobox protein 3 [K15607]
- Pbx3 (122109025): pre-B-cell leukemia transcription factor 3 isoform X1 [K15610]
- Lmo2 (122117665): rhombotin-2 [K15612]
- Meis1 (122117485): homeobox protein Meis1 isoform X1 [K15613]
- Six1 (122110076): homeobox protein SIX1 [K15614]
- Six4 (122110074): homeobox protein SIX4 [K15615]
- Eya1 (122095860): eyes absent homolog 1 isoform X1 [K15616; EC 3.1.3.48]
- Ldb1 (122115771): LIM domain-binding protein 1 isoform X1 [K15617]
- Bcl6 (122097260): B-cell lymphoma 6 protein isoform X1 [K15618]
- Spint1 (122114621): Kunitz-type protease inhibitor 1 [K15619]
- Baiap3 (122123801): BAI1-associated protein 3 [K15621]
- Mlf1 (122112707): myeloid leukemia factor 1 [K15622]
- Ss18 (122104239): protein SSXT isoform X1 [K15623]
- Ss18l1 (122124983): calcium-responsive transactivator isoform X1 [K15623]
- Nupr1 (122096259): nuclear protein 1 [K15626]
- Aspscr1 (122099400): tether containing UBX domain for GLUT4 [K15627]
- Birc2 (122110391): baculoviral IAP repeat-containing protein 2 [K16060]
- Hoxa10 (122112144): homeobox protein Hox-A10 isoform X1 [K17443]
- Id2 (122108785): DNA-binding protein inhibitor ID-2 [K17693]
- Dusp6 (122119139): dual specificity protein phosphatase 6 [K21946; EC 3.1.3.16, 3.1.3.48]
- Hoxa9 (122112145): homeobox protein Hox-A9 [K21950]
- Hoxa11 (122112227): homeobox protein Hox-A11 [K21951]
- Bcl11b (122118808): B-cell lymphoma/leukemia 11B isoform X1 [K22046]

This pathway is Transcriptional misregulation in cancer - Dipodomys spectabilis (banner-tailed kangaroo rat).
KEGG pathway dsp05202
Class: Human Diseases > Cancer: overview
